Fatty acid oxidation in Lachnospiraceae nov ERR2230113
Subsystem of AGORA2 Lachnospiraceae nov ERR2230113, a genome-scale metabolic model of Lachnospiraceae nov ERR2230113, version 2.01. It holds 8 reactions and 4 genes.
Reactions are grouped by the subsystem they have in other AGORA2 strains.

1. acetyl-CoA C-acyltransferase (butanoyl-CoA) (r), EC 2.3.1.16
   Acetyl-CoA + Butanoyl-CoA ⇌ 3-Oxohexanoyl-CoA + Coenzyme A  (cytoplasm)
   Genes: ERR2230113.contigs.RAST.CDS.4707 or ERR2230113.contigs.RAST.CDS.4707
   MetaNetX MNXR343

2. acetyl-CoA C-acyltransferase (hexanoyl-CoA) (r), EC 2.3.1.16
   Acetyl-CoA + Hexanoyl-CoA (n-C6:0CoA) ⇌ 3-Oxooctanoyl-CoA + Coenzyme A  (cytoplasm)
   Genes: ERR2230113.contigs.RAST.CDS.4707
   MetaNetX MNXR344

3. acetyl-CoA C-acyltransferase (octanoyl-CoA) (r), EC 2.3.1.16
   Acetyl-CoA + Octanoyl-CoA (n-C8:0CoA) ⇌ 3-Oxodecanoyl-CoA + Coenzyme A  (cytoplasm)
   Genes: ERR2230113.contigs.RAST.CDS.4707
   MetaNetX MNXR345

4. acetyl-CoA C-acyltransferase (decanoyl-CoA) (r), EC 2.3.1.16
   Acetyl-CoA + Decanoyl-CoA (n-C10:0CoA) ⇌ 3-Oxododecanoyl-CoA + Coenzyme A  (cytoplasm)
   Genes: ERR2230113.contigs.RAST.CDS.4707
   MetaNetX MNXR346

5. acetyl-CoA C-acyltransferase (dodecanoyl-CoA) (r), EC 2.3.1.16
   Acetyl-CoA + Dodecanoyl-CoA (n-C12:0CoA) ⇌ 3-Oxotetradecanoyl-CoA + Coenzyme A  (cytoplasm)
   Genes: ERR2230113.contigs.RAST.CDS.4707
   MetaNetX MNXR347

6. acetyl-CoA C-acyltransferase (tetradecanoyl-CoA) (r), EC 2.3.1.16
   Acetyl-CoA + Tetradecanoyl-CoA (n-C14:0CoA) ⇌ 3-oxopalmitoyl-CoA(4-) + Coenzyme A  (cytoplasm)
   Genes: ERR2230113.contigs.RAST.CDS.4707
   MetaNetX MNXR348

7. Acetyl Coenzyme A Acp Transacylase, EC 2.3.1.38
   acyl carrier protein + Acetyl-CoA ⇌ Acetyl-ACP + Coenzyme A  (cytoplasm)
   Genes: ERR2230113.contigs.RAST.CDS.1786 and ERR2230113.contigs.RAST.CDS.1781
   MetaNetX MNXR35617

8. Malonyl Coenzyme A-Acp Transacylase, EC 2.3.1.85
   acyl carrier protein + Malonyl-CoA ⇌ Coenzyme A + Malonyl-[acyl-carrier protein]  (cytoplasm)
   Genes: ERR2230113.contigs.RAST.CDS.1783
   MetaNetX MNXR35619